Organism: Gallus gallus

Inferred computationally, by protein orthology, from the curated human pathway; names of forms and residue numbers follow that pathway's proteins.

Steps, following the curated links (steps without a link are placed after those that make their inputs):

1. Beta-catenin translocates to the nucleus
Equation: CTNNB1 [cytosol] → CTNNB1 [nucleoplasm]
References, PMID: 9391096, 11493532, 22014570, 23256519, 15208637, 9501980, 9135132, 19619488, 10198061, 12223464, 14981260, 18423204, 16554443
Next: Formation of the beta-catenin:TCF transactivating complex
Leads on, in another pathway, to: CTNNBIP1 binds beta-catenin; CHD8 binds beta-catenin to negatively regulate WNT-dependent gene expression; Beta-catenin binds SOX proteins; CBY1 binds beta-catenin; Beta-catenin displaces TLE:HDAC1 from TCF/LEF

2. Canonical WNT signaling through the atypical receptor RYK
Equation: RYK-binding WNTs [extracellular region] + RYK [plasma membrane] → RYK:WNTs [plasma membrane]
Where:
  RYK-binding WNTs = any of N4GlycoAsn-PalmS WNT3, N4GlycoAsn-PalmS WNT3A, N4GlycoAsn-PalmS WNT5A(36-380)
  N4GlycoAsn-PalmS WNT3: with N4-glycosyl-L-asparagine, O-palmitoleyl-L-serine at 212
  N4GlycoAsn-PalmS WNT3A: with N4-glycosyl-L-asparagine, O-palmitoleyl-L-serine at 209
  N4GlycoAsn-PalmS WNT5A(36-380): with N4-glycosyl-L-asparagine, O-palmitoleyl-L-serine at 244
  RYK:WNTs = complex of RYK-binding WNTs, RYK
References, PMID: 16971168, 16723543, 19000841, 20004982, 16116452, 22773843, 21875946, 15454084, 16280981
Follows, from another pathway: secretion of WNT ligands

3. USP34 deubiquitinates AXIN1,AXIN2
Equation: H2O + Ub-RibC-AXIN:TNKS:RNF146 → ubiquitin + RibC-AXIN:TNKS:RNF146
Takes place in: cytosol
Catalysed by: USP34, cysteine-type deubiquitinase activity (EC 3.4.19.12)
Where:
  Ub-RibC-AXIN:TNKS:RNF146 = complex of RNF146, Ub-RibC-AXIN, TNKS1/2
  Ub-RibC-AXIN = any of phospho-AXIN1 {adenosine diphosphoribosyl (ADP-ribosyl) modified residue, ubiquitinylated lysine}, phospho-AXIN2
  phospho-AXIN2: with adenosine diphosphoribosyl (ADP-ribosyl) modified residue, ubiquitinylated lysine
  TNKS1/2 = any of TNKS2, TNKS
  ubiquitin = any of UBA52(1-76), ubiquitin (RPS27A), RPS27A(1-76)
  RibC-AXIN:TNKS:RNF146 = complex of RNF146, RibC-AXIN:TNKS
  RibC-AXIN:TNKS = complex of RibC-AXIN, TNKS1/2
  RibC-AXIN = any of RibC-AXIN1, RibC-AXIN2
  RibC-AXIN1: with adenosine diphosphoribosyl (ADP-ribosyl) modified residue
  RibC-AXIN2: with adenosine diphosphoribosyl (ADP-ribosyl) modified residue
References, PMID: 21383061
Follows, from another pathway: RNF146 ubiquitinates ADP-ribosylated AXIN

Genes (sub-pathways included) (110): A0A8V0X4Y2, A0A8V0YJV9, ADRM1, AKT1, APC, AXIN1, AXIN2, BCL9, BCL9L, BIRC8, BTRC, CAV1, CBY1, CDC73, CREBBP, CSNK1E, CTBP1, CTNNB1, CTNNBIP1, CUL3, DVL1, DVL2, EP300, FZD1, FZD2, FZD4, FZD5, FZD6, FZD8, GSK3A, HDAC1, HECW1, KLHL12, LEF1, LEO1, LGR4, LGR5, LOC100857358, LOC100858505, LRP5, LRP6, PIP5K1B, PSMA1, PSMA2, PSMA5, PSMA6, PSMA7, PSMB1, PSMB4, PSMC1, PSMC3, PSMC5, PSMC6, PSMD1, PSMD11, PSMD12, PSMD13, PSMD14, PSMD2, PSMD3, PSMD6, PSMD7, PSMD8, PYGO1, PYGO2, RBX1, RCJMB04_2j13, RCJMB04_6b22, RNF146, RNF43, RPS27A, RSPO1, RSPO2, RSPO3, RSPO4, RUVBL1, RYK, SMARCA4, SMURF2, SOST, SOX13, SOX17, SOX2, SOX4, SOX6, SOX7, SOX9, TCF7, TCF7L1, TCF7L2, TERT, TLE1, TLE3, TLE4, TNKS, TNKS2, TRRAP, UBA52, USP34, USP8, WNT3A, WNT5A, WNT8A, WNT8B, Wnt3, XPO1, YWHAZ, ZNRF3, cpsmb7, sox17

Name of the pathway: TCF dependent signaling in response to WNT
Reactome R-GGA-201681

Part of: Signaling by WNT
Sub-pathways:
- Formation of the beta-catenin:TCF transactivating complex
- Regulation of FZD by ubiquitination
- Deactivation of the beta-catenin transactivating complex
- Negative regulation of TCF-dependent signaling by WNT ligand antagonists
- Degradation of AXIN
- Degradation of DVL
- Disassembly of the destruction complex and recruitment of AXIN to the membrane
- WNT mediated activation of DVL

References, PMID: 23343194, 23256519, 19619488